Vitamins and Cofactor Biosynthesis in Dokdonella koreensis DS 123
Subsystem of EMBL GEMs Dokdonella koreensis DS 123, a genome-scale metabolic model of Dokdonella koreensis DS 123. It holds 3 reactions and 2 genes.
The model file names no subsystems; reactions are grouped by the subsystem or pathway that their identifiers have in BiGG, VMH, KEGG or MetaCyc, so a group may be only a fragment of its pathway.

1. Hydroxymethylpyrimidine kinase (UTP) (HMPK3)
   4-Amino-5-hydroxymethyl-2-methylpyrimidine + UTP → 4-Amino-2-methyl-5-phosphomethylpyrimidine + H+ + UDP  (cytosol)
   Genes: WP_067648546.1

2. Hydroxymethylpyrimidine kinase (GTP) (HMPK4)
   4-Amino-5-hydroxymethyl-2-methylpyrimidine + GTP → 4-Amino-2-methyl-5-phosphomethylpyrimidine + GDP + H+  (cytosol)
   Genes: WP_067648546.1

3. Phosphopantothenate-cysteine ligase (PPNCL), EC 6.3.2.5
   D-4'-Phosphopantothenate + CTP + L-Cysteine → N-((R)-4-Phosphopantothenoyl)-L-cysteine + CDP + H+ + Phosphate  (cytosol)
   Genes: WP_067650304.1